Amino acids and related molecules in Labrenzia alba CECT 5095
Subsystem of EMBL GEMs Labrenzia alba CECT 5095, a genome-scale metabolic model of Labrenzia alba CECT 5095. It holds 13 reactions and 11 genes.
The model file names no subsystems; reactions are grouped by the subsystem or pathway that their identifiers have in BiGG, VMH, KEGG or MetaCyc, so a group may be only a fragment of its pathway.

- Acetyl-CoA + H2O + 2,3,4,5-Tetrahydrodipicolinate => CoA + N Acetyl L 2 amino 6 oxopimelate in the cytosol. Tetrahydrodipicolinate acetyltransferase (EC 2.3.1.-, 2.3.1.89), encoded by WP_082442772.1.
- L-Glutamate + N Acetyl L 2 amino 6 oxopimelate => 2-Oxoglutarate + N6 Acetyl LL 2 6 diaminopimelate in the cytosol. Acetyl L L diaminopimelate aminotransferase, encoded by WP_055111595.1.
- H2O + N6 Acetyl LL 2 6 diaminopimelate <=> LL-2,6-Diaminoheptanedioate + Acetate in the cytosol. N6 acetyl LL 2 6 diaminoheptanedioate amidohydrolase, no gene assigned.
- L-Arginine + H2O => Urea + L Ornithine in the cytosol. Arginase (EC 3.5.3.1), encoded by rocF [WP_055115694_1].
- Carbamoyl phosphate + L Ornithine <=> L-Citrulline + H+ + Phosphate in the cytosol. Ornithine carbamoyltransferase (EC 2.1.3.3), encoded by argF [WP_055111460_1].
- (R)-2,3-Dihydroxy-3-methylpentanoate => H2O + R 2 Oxo 3 methylpentanoate in the cytosol. Dihydroxy acid dehydratase  2 3 dihydroxy 3 methylpentanoate, encoded by ACO6TI_RS05445 [WP_055115453_1].
- H2O + L-Isoleucine + NAD+ <=> H+ + NADH + Ammonium + R 2 Oxo 3 methylpentanoate in the cytosol. Isoleucine dehydrogenase (EC 1.4.1.20, 1.4.1.9), encoded by WP_055114064.1.
- Reduced glutathione + H2O <=> Cys-Gly + L-Glutamate in the extracellular space. Gamma glutamyltransferase (EC 3.4.19, 3.4.19.13), encoded by WP_055115754.1.
- L-Glutamate + 3-(Imidazol-4-yl)-2-oxopropyl phosphate => 2-Oxoglutarate + H+ + L-Histidinol phosphate in the cytosol. Histidinol phosphate transaminase (EC 2.6.1.9), encoded by WP_055391626.1.
- O-Succinyl-L-homoserine + Methanethiol => H+ + L-Methionine + Succinate in the cytosol. O succinylhomoserine lyase  methanethiol (EC 4.2.99.9), encoded by WP_055113362.1.
- Hydrogen peroxide + L-Methionine => H2O + L Methionine S oxide in the cytosol. L methionine S oxide reductase  H2O2, encoded by msrA [WP_055119216_1].
- Reduced thioredoxin + L Methionine S oxide => H2O + L-Methionine + Oxidized thioredoxin in the cytosol. L methionine S oxide reductase  trdrd (EC 1.8.4.13, 1.8.4.14), encoded by msrA [WP_055119216_1].
- L-Cysteine + H2O => H+ + Hydrogen sulfide + Ammonium + Pyruvate in the cytosol. Tryptophanase  L cysteine (EC 4.4.1.1, 4.4.1.28, 4.4.1.8), encoded by WP_055118312.1.